Organism: Streptomyces boncukensis. Proteins placed by automatic annotation (unreviewed entries).

Sub-pathway: menaquinol from 1,4-dihydroxy-2-naphthoate
Step 2 of 2: demethylmenaquinone methyltransferase (EC 2.1.1.163). Genes: menG (G5C65_02050, A0A6G4WRI3)
  a 2-demethylmenaquinol + S-adenosyl-L-methionine = a menaquinol + S-adenosyl-L-homocysteine + H(+) [RHEA:42640]

Not placed at a step:
Member: futalosine hydrolase (EC 3.2.2.26). Genes: mqnB (G5C65_12940, A0A6G4WXJ3)
  futalosine + H2O = dehypoxanthine futalosine + hypoxanthine [RHEA:25904]
Member: cyclic dehypoxanthinyl futalosine synthase (EC 1.21.98.1). Genes: mqnC (G5C65_02045, A0A6G4WQ75)
  dehypoxanthine futalosine + S-adenosyl-L-methionine = cyclic dehypoxanthinylfutalosinate + 5'-deoxyadenosine + L-methionine + H(+) [RHEA:33083]
Other members. Genes: G5C65_12945 (A0A6G4WVJ1), G5C65_36250 (A0A6G4X834)

Pathway: menaquinone biosynthesis (quinol/quinone metabolism) in Streptomyces boncukensis.
